Organism: Aquamicrobium defluvii. Proteins placed by automatic annotation (unreviewed entries).

Sub-pathway: heme O from protoheme
Step 1 of 1: heme o synthase (EC 2.5.1.141). Genes: ctaB (DES43_105172, A0A011VP67)
  heme b + (2E,6E)-farnesyl diphosphate + H2O = Fe(II)-heme o + diphosphate [RHEA:28070]

Pathway: heme O biosynthesis (porphyrin-containing compound metabolism) in Aquamicrobium defluvii.
